# Amino acid metabolism > degradation > proline

Organism: Eucalyptus grandis
Source: MapMan bin assignment (PLAZA 5.0)

Amino acid metabolism > degradation > proline > proline dehydrogenase (1):
LOC104422071

Amino acid metabolism > degradation > proline > delta-1-pyrroline-5-carboxylate dehydrogenase (1):
- LOC104419202 (delta-1-pyrroline-5-carboxylate dehydrogenase 12A1, mitochondrial)

Identifier: 4.2.3
Parent bin: Amino acid metabolism > degradation
Child terms with annotated genes: Amino acid metabolism > degradation > proline > proline dehydrogenase (1); Amino acid metabolism > degradation > proline > delta-1-pyrroline-5-carboxylate dehydrogenase (1)
